Organism: Thermococcus guaymasensis DSM 11113. Proteins placed by automatic annotation (unreviewed entries).

Sub-pathway: D-ribose 5-phosphate from D-ribulose 5-phosphate (non-oxidative stage)
Step 1 of 1: ribose-5-phosphate isomerase (EC 5.3.1.6). Genes: rpiA (X802_02290, A0A0X1KIP7)
  aldehydo-D-ribose 5-phosphate = D-ribulose 5-phosphate [RHEA:14657]

Pathway: pentose phosphate pathway (carbohydrate degradation) in Thermococcus guaymasensis DSM 11113.
